EMBL GEMs Nocardia vermiculata NBRC 100427: genome-scale metabolic model of Nocardia vermiculata NBRC 100427
Built automatically with CarveMe from the RefSeq genome (Machado et al. 2018, PMID 30192979).

The model has 1433 reactions, 1039 metabolites and 898 genes. Metabolites by compartment: cytosol 785, extracellular space 133, periplasm 121.
The model file names no subsystems; reactions are grouped by the subsystem or pathway that their identifiers have in BiGG, VMH, KEGG or MetaCyc, so a group may be only a fragment of its pathway.

Subsystems (reactions, genes):
- Exchange and demand reactions: 131, 0
- Cofactor and Prosthetic Group Biosynthesis: 115, 114
- Cell Envelope Biosynthesis: 103, 52
- Alternate Carbon Metabolism: 93, 90
- Transport, Inner Membrane: 84, 51
- Nucleotide Salvage Pathway: 79, 55
- Transport: 71, 53
- Glycerophospholipid metabolism: 66, 21
- Membrane Lipid Metabolism: 50, 33
- Arginine and proline metabolism: 39, 39
- Transport, Outer Membrane Porin: 36, 1
- Inorganic Ion Transport and Metabolism: 36, 19
- Transport, extracellular: 31, 17
- Glycolysis / Gluconeogenesis: 22, 40
- Purine and Pyrimidine Biosynthesis: 20, 23
- Tyrosine, Tryptophan, and Phenylalanine Metabolism: 20, 21
- Oxidative Phosphorylation: 18, 39
- Valine, leucine, and isoleucine metabolism: 17, 22
- Reactions with no subsystem: 17, 12
- Folate Metabolism: 17, 15
- Citric Acid Cycle: 16, 24
- Methionine Metabolism: 16, 11
- Membrane Metabolism: 13, 7
- Pyruvate metabolism: 12, 14
- Threonine and Lysine Metabolism: 12, 19
- Nitrogen metabolism: 11, 11
- Fatty Acid Metabolism: 11, 8
- Histidine metabolism: 10, 12
- Glycine and Serine Metabolism: 10, 11
- Pentose phosphate pathway: 10, 9
- Murein Recycling: 9, 4
- Aromatic Compound degradation: 9, 6
- Anaplerotic Reactions: 8, 8
- Cysteine Metabolism: 7, 14
- Transport, Outer Membrane: 7, 1
- Phosphate and sulfur: 7, 1
- Tyrosine metabolism: 6, 5
- Vitamins and Cofactor Biosynthesis: 6, 4
- Alanine and Aspartate Metabolism: 6, 12
- Redox Metabolism: 6, 10
- Carbohydrates and related molecules: 6, 3
- Sulfur metabolism: 6, 4
- Lysine metabolism: 6, 8
- Fatty acid activation: 6, 11
- Murein Biosynthesis: 6, 4
- Lipids: 5, 4
- 4 hydroxyphenylacetate catabolism: 5, 2
- Glutamate metabolism: 5, 7
- TCA cycle: 4, 7
- Methylglyoxal Metabolism: 4, 8
- Polyprenyl Metabolism: 4, 1
- Pyrimidine metabolism: 4, 2
- Valine, leucine and isoleucine degradation: 4, 3
- Central Metabolism: 4, 7
- Glyoxylate Metabolism: 4, 3
- Lipopolysaccharide Biosynthesis / Recycling: 4, 0
- Fatty Acid Degradation: 3, 10
- Propanoate metabolism: 3, 12
- Butanoate metabolism: 3, 4
- Nucleotide Metabolism: 3, 3
- Glycine, serine and threonine metabolism: 3, 4
- Other Amino Acid Metabolism: 3, 1
- Putative Transporters: 3, 2
- Membrane bioenergetics: 3, 2
- Galactose metabolism: 3, 1
- Glyoxylate and dicarboxylate metabolism: 3, 4
- Amino acids and related molecules: 2, 1
- Purine synthesis: 2, 1
- Amino Acid Metabolism: 2, 3
- Glycerolipid metabolism: 2, 4
- Alternate Carbon and Nitrogen source, Amines and Polyamines Metabolism: 2, 4
- Starch and sucrose metabolism: 2, 2
- Purine metabolism: 2, 1
- Folate biosynthesis: 2, 0
- Riboflavin metabolism: 2, 1
- Channel-type facilitator: 2, 4
- Fructose and mannose metabolism: 2, 3
- Sugar Metabolism: 2, 1
- Energy Metabolism: 2, 2
- Biomass and maintenance functions: 2, 3
- Gluconeogenesis: 2, 3
- Pentose and glucuronate interconversions: 2, 1
- Cofactor Metabolism: 2, 2
- Benzoate degradation: 1, 2
- Urea cycle and metabolism of amino groups: 1, 1
- Aminosugars metabolism: 1, 1
- Thiamine metabolism: 1, 1
- IMP Biosynthesis: 1, 3
- Ubiquinone Biosynthesis: 1, 1
- beta-Alanine metabolism: 1, 0
- Transport, ABC system: 1, 3
- UTP/CTP de novo Synthesis: 1, 1
- Methane metabolism: 1, 2
- Photosynthesis: 1, 0
- Respiratory chain: 1, 2
- One carbon pool by folate: 1, 1
- Glycine, serine, alanine, and threonine metabolism: 1, 1
- Citrate cycle (TCA cycle): 1, 1
- Inositol phosphate metabolism: 1, 2
- 1 2 Propanediol Catabolism: 1, 1
- Inositol Metabolism: 1, 2
- Nicotinate and nicotinamide metabolism: 1, 1
- Other: 1, 0
- NAD Metabolism: 1, 0
- Nitrite metabolism: 1, 1
- Glutathione metabolism: 1, 2
- Respiration: 1, 1
- CoA Biosynthesis: 1, 1
- Vitamin B6 metabolism: 1, 1
- Pyridoxine Metabolism: 1, 1
- Nucleotides: 1, 2
- PEP-dependent transporter: 1, 0
- Secondary transporters: 1, 0
- Oxidoreduction of electron transfer metabolites: 1, 1
- Cofactor and Prosthetic Group Metabolism: 1, 4
- Tryptophan metabolism: 1, 2
- Nucleotides and nucleic acids: 1, 0
- Aromatic Compounds Degradation, Toluene Pathway: 1, 2

Biomass reaction Biomass reaction: 0.000215957 10-Formyltetrahydrofolate + 0.497466 L-Alanine + 0.000215957 S-Adenosyl-L-methionine + 0.286451 L-Arginine + 0.233442 L-Asparagine + 0.233442 L-Aspartate + 52.4155 ATP + 0.00504062 Calcium + 0.00504062 Chloride + 0.000557809 Coenzyme A + 9.68419e-05 Co2+ + 0.129292 CTP + 0.000686609 Cu2+ + 0.0886878 L-Cysteine + 0.0253397 DATP + 0.0261638 DCTP + 0.0261638 DGTP + 0.0253397 DTTP + 0.000215957 Flavin adenine dinucleotide oxidized + 0.00650293 Fe2+ + 0.00756142 Fe3+ + 0.254849 L-Glutamine + 0.254849 L-Glutamate + 0.59329 Glycine + 0.208303 GTP + 47.0666 H2O + 0.0917461 L-Histidine + 0.281354 L-Isoleucine + 0.189029 Potassium + 0.436303 L-Leucine + 0.332324 L-Lysine + 0.148832 L-Methionine + 0.00840103 Magnesium + 0.000215957 5,10-Methylenetetrahydrofolate + 0.000669178 Mn2+ + 9.68419e-05 Menaquinol 8 + 0.00177318 Nicotinamide adenine dinucleotide + 0.000432883 Nicotinamide adenine dinucleotide phosphate + 0.179414 L-Phenylalanine + 0.214074 L-Proline + 0.000215957 Pyridoxal 5'-phosphate + 0.000215957 Riboflavin + 0.208977 L-Serine + 0.004201 Sulfate + 0.000215957 5,6,7,8-Tetrahydrofolate + 0.000215957 Thiamine diphosphate + 0.245675 L-Threonine + 0.0550478 L-Tryptophan + 0.133541 L-Tyrosine + 0.0968419 Undecaprenyl-diphospho-N-acetylmuramoyl-(N-acetylglucosamine)-L-ala-D-glu-meso-2,6-diaminopimeloyl-D-ala-D-ala + 0.139553 UTP + 0.409798 L-Valine + 0.000330231 Zinc => 52.2462 ADP + 52.2462 H+ + 52.242 Phosphate + 0.749462 Diphosphate